# LOC101494096 targets

Organism: Cicer arietinum
Source: PlantRegMap
Method: promoter scan with the factor's binding motif, no further support

Genes with the motif in their promoter (1661):
LOC101509640 LOC105852982 LOC101503620 LOC101492334 LOC105851381 LOC101504921 LOC105852244 LOC101501169 LOC105852983 LOC101501574 LOC105852702 LOC101503156 LOC101503293 LOC101513868 LOC101504677 LOC101515287 LOC105851777 LOC101494332 LOC105852168 LOC101514988 LOC101489974 LOC105852363 LOC105851944 LOC101493603 LOC105852082
LOC105853104 LOC101496930 LOC101496591 LOC101511513 LOC101510007 LOC101489006 LOC101493261 LOC105851740 LOC101491747 LOC101488678 LOC101513821 LOC101489708 LOC101509998 LOC105852476 LOC101510234 LOC101503988 LOC101499949 LOC101493156 LOC101509835 LOC101509251 LOC101489986 TRNAG-GCC LOC105853034 LOC101500755 clpP
LOC101512155 LOC101511206 LOC101503585 LOC101504493 LOC101494692 LOC101504357 LOC105852512 LOC105851855 LOC101505455 LOC101499811 LOC101514178 LOC105851274 LOC101495390 LOC101501626 LOC101499126 LOC101495990 LOC101499980 LOC101509868 LOC101508515 LOC101499565 LOC101500816 LOC105852802 LOC101499323 LOC101515200 LOC101510420
LOC101508486 LOC101508031 LOC101508878 LOC101499271 LOC101503122 LOC101511469 LOC105851282 LOC101501483 LOC101491558 LOC101488667 LOC101497704 LOC101507499 LOC101513628 LOC101515304 LOC101507180 LOC101503281 TRNAY-GUA LOC101505558 LOC101492153 LOC101503793 LOC101504793 LOC101506842 LOC101514355 LOC105851113 LOC101496196
LOC105852470 LOC101510327 LOC105852752 LOC101505045 LOC101511694 LOC101490312 LOC101509265 LOC101497204 LOC101506882 LOC101500927 LOC101499716 LOC101503196 LOC105851708 LOC101505020 LOC101497466 LOC101498807 LOC101503604 LOC101500674 LOC101490896 LOC101497921 LOC101499014 LOC105851955 LOC101512880 LOC101501668 LOC105852743
LOC101504244 LOC101493519 LOC101496502 LOC105851313 LOC101496903 LOC101508241 LOC101499075 LOC101506995 LOC101514033 LOC101498646 LOC101488284 LOC101508829 LOC105851204 LOC101502048 LOC105851104 LOC101495762 LOC101497105 LOC101489498 LOC101502924 LOC101505834 LOC101503710 LOC101494294 LOC101503448 LOC101510307 LOC101515455
LOC105851385 LOC101510619 LOC101512074 LOC101514283 LOC101491091 LOC101494835 LOC101509311 LOC101509521 UGT85H4 LOC101514358 LOC101502460 LOC101508016 LOC101490175 LOC101508913 LOC101497602 LOC101503574 LOC101499595 LOC101499137 LOC101502607 LOC101515057 LOC105851884 LOC101501468 LOC101504428 LOC101498837 LOC101500819
LOC101513996 LOC101508225 LOC101507747 LOC105853078 LOC101506384 LOC101488538 LOC101495122 LOC101499084 LOC101488358 LOC105851156 LOC101491304 LOC101492527 LOC101507812 LOC101496537 LOC101500363 LOC101504214 LOC101494454 LOC105853002 LOC101505373 LOC101510337 LOC101494765 LOC101509683 LOC101490386 LOC101501455 LOC101502567
LOC101491131 LOC101504547 LOC101514524 LOC105852142 LOC101509278 LOC101511641 LOC101498178 LOC101493125 LOC101494056 LOC101499339 LOC101512189 LOC101490371 LOC101499017 LOC101505247 LOC105852088 LOC101490588 LOC101511302 LOC101504328 LOC101501185 LOC101508965 LOC101490082 LOC101490524 LOC101514769 LOC101505758 LOC105852787
LOC101494359 LOC101491625 LOC101493685 LOC105852882 LOC101493076 LOC101494808 LOC105852483 LOC101497318 LOC105851940 LOC101514036 TRNAG-CCC LOC101498356 LOC101501979 LOC101508349 LOC101505812 LOC105852336 LOC101512277 LOC101499771 LOC101513956 LOC101491192 LOC101500830 LOC101496209 LOC101498021 LOC101488641 LOC101490684
LOC101506632 LOC101489410 LOC101492942 LOC101496809 LOC101510592 LOC101515006 LOC101514152 LOC101506340 LOC101489951 LOC101490874 LOC101494915 LOC101502787 LOC101495968 LOC101503310 LOC101508173 LOC101515257 LOC101496274 LOC105851341 LOC101490818 LOC105852056 LOC101513604 LOC105853015 LOC101499046 LOC101490582 LOC101509424
LOC101510672 LOC101491905 LOC101494983 LOC101497196 LOC101495550 LOC101488798 LOC101509764 LOC101502141 LOC101514586 LOC101489366 LOC101489749 LOC101515073 LOC101501201 LOC101506531 LOC101497883 LOC101496910 LOC101491878 LOC101512898 LOC101510735 LOC101497039 LOC101509661 LOC101505261 LOC101503878 LOC101513036 LOC101507440
LOC101490625 LOC105851275 LOC101504175 LOC101501230 LOC101500167 LOC101508709 LOC101496523 LOC101504531 LOC101507120 LOC101502104 LOC101513904 LOC101498502 LOC101507593 LOC101513437 LOC101513786 LOC101500011 LOC101503282 LOC101515202 LOC105852528 LOC101497260 LOC101496489 LOC101512794 LOC101496214 LOC101513687 LOC101502880
LOC101496619 LOC101508048 LOC101510282 LOC101501149 LOC101502221 LOC101504674 LOC101493494 LOC101503253 LOC101510402 LOC101508533 LOC101504849 LOC101501369 LOC101488516 TRNAN-GUU LOC101494263 LOC101493022 LOC101510480 LOC105852613 LOC105853020 LOC105851610 LOC101500225 LOC101502086 LOC101500754 LOC101515761 LOC101511517
LOC101502929 LOC101515569 LOC101511731 LOC101505115 LOC101509801 LOC105852477 LOC105851689 LOC101513994 LOC101510034 LOC101489771 LOC101501650 LOC101505420 LOC101512976 LOC105852375 LOC101505140 LOC101515382 LOC101497294 LOC101497974 LOC101497608 LOC105852907 LOC101499981 LOC101501423 LOC101489753 LOC101508149 LOC101501212
LOC101511370 LOC101504994 LOC105852617 LOC101489870 LOC101512568 LOC101497257 LOC105852893 LOC101493692 LOC101514622 LOC105852947 LOC101506598 LOC101507797 LOC101499493 LOC101503167 LOC101515478 LOC101515143 LOC105851630 LOC101509769 LOC101491341 LOC101493538 LOC101502917 LOC101504741 LOC101495023 LOC101497532 LOC101496695
LOC101488221 LOC101494035 TRNAD-GUC LOC101507972 LOC101513049 LOC101491114 LOC101493037 LOC101511160 LOC101513059 LOC105852191 LOC101502193 LOC101499169 LOC101511451 LOC101502960 LOC101512040 LOC101509817 LOC105851326 LOC101496098 LOC101509266 LOC101497482 LOC101496828 LOC101502268 LOC101494439 LOC101494996 LOC105851391
LOC101496159 LOC101498353 LOC101509023 LOC101498529 LOC101497820 LOC101494045 LOC101492549 LOC101501175 LOC101503803 LOC101492040 LOC101507545 LOC101507883 LOC101491126 LOC101515396 LOC101498216 LOC101495823 LOC101501657 LOC101489309 LOC101490594 LOC101510768 LOC101504359 LOC101505074 LOC101489451 LOC101514918 LOC101505346
LOC101488697 LOC101509466 LOC101503072 LOC101515757 LOC101488636 LOC101506235 LOC101510028 LOC105851541 LOC101491677 LOC101509115 LOC101512589 LOC101509759 LOC101496471 LOC101505571 LOC101513731 LOC105852630 LOC101499489 LOC101498823 LOC101491423 LOC101489571 LOC101497191 LOC101492973 LOC101489503 LOC101501084 LOC101493021
LOC101515360 LOC101503099 LOC101497638 LOC101497554 LOC101492528 LOC101511530 LOC101505759 LOC101510389 LOC101501314 LOC101503927 LOC101494011 LOC105851285 LOC101514731 LOC101510092 LOC101497017 LOC105851328 LOC105852949 LOC101493817 LOC101488990 LOC101488540 LOC101489640 LOC101496422 LOC101503837 LOC101502279 LOC101494954
LOC101500990 LOC105852095 LOC101510806 LOC105852596 LOC101494103 LOC105851920 LOC101512267 LOC101509012 LOC101497302 LOC101498700 LOC101500169 LOC101506740 LOC101508202 LOC101502846 LOC105852317 LOC101511153 LOC101490448 LOC105851347 LOC101490076 LOC105851445 LOC101509738 LOC101506211 LOC105852933 LOC101496889 LOC101501473
LOC101495869 LOC101491986 LOC101492171 LOC101492669 LOC101499443 LOC101491211 LOC101510719 LOC101511154 LOC101498428 LOC101509735 LOC101504076 LOC101500719 TRNAF-GAA LOC101501976 LOC101496082 LOC105852833 LOC101505916 LOC101496107 LOC101493769 LOC101507479 LOC101514752 LOC105851762 LOC101493863 LOC101499371 LOC101515217
LOC101513893 LOC101493964 LOC105851124 LOC101503805 LOC101503736 LOC101500184 LOC101499506 LOC101492420 LOC101505221 LOC101509347 LOC105852231 LOC101497208 LOC101495790 LOC105852274 LOC101505932 LOC101515562 LOC101492514 LOC101507192 TRNAS-GCU LOC101512037 LOC101506295 LOC101508118 LOC101492411 LOC105852941 LOC101513850
LOC105852070 LOC105852498 LOC101499987 LOC101504278 LOC105852602 LOC101500353 LOC101499094 LOC101493110 LOC101512454 LOC101491170 LOC101515174 LOC101505780 TRNAH-GUG LOC101507685 LOC101513737 LOC101488854 LOC101507389 LOC101493375 LOC101495277 LOC101491554 LOC101505279 LOC101491231 LOC101515149 LOC101494093 LOC101508420
LOC101513088 LOC101499043 LOC101494732 LOC101508671 LOC101495551 LOC105851916 LOC101491975 LOC101509957 LOC105851938 LOC101493013 LOC101496603 LOC101509558 LOC101503272 LOC101491965 LOC105852481 LOC101509159 TRNAV-UAC LOC101498302 LOC101512850 LOC101509169 LOC101506172 LOC101491235 LOC101505694 LOC101511498 LOC101496891
LOC101510539 LOC105852805 LOC101489562 LOC105851439 LOC101494245 LOC101499485 LOC101494542 LOC101509639 LOC101510544 LOC101494223 LOC101505740 LOC101490707 LOC101509395 LOC101493475 LOC105851968 LOC101489282 LOC105853106 LOC101511681 LOC105852831 LOC101509279 LOC101508307 LOC105852827 LOC105852842 LOC101504861 LOC101497030
LOC101495034 LOC101506854 LOC101507490 LOC101510678 LOC101495401 LOC105851509 LOC101493307 LOC101493697 LOC101490530 LOC101492889 LOC101514836 LOC101491113 LOC101504362 LOC101510107 LOC101508035 LOC101509565 LOC105852144 LOC101491691 LOC101505040 LOC101491007 LOC101501576 LOC101496476 LOC101501768 LOC101513187 LOC101496747
LOC101493756 LOC101504333 LOC101489365 LOC101489011 LOC105852473 LOC101492382 LOC101501945 LOC101515441 LOC101508069 LOC101503116 LOC101505424 LOC105852735 LOC101504266 LOC101494351 LOC101514822 LOC101504113 LOC101513379 LOC101509182 LOC101493047 LOC101498067 LOC101491112 LOC101507411 LOC101497399 LOC101504981 LOC101507284
LOC101492483 LOC101501987 LOC101508574 LOC101508497 LOC101493079 LOC101490316 LOC101514403 LOC101507674 LOC101512553 LOC101502174 LOC101502648 LOC101508328 LOC105851521 LOC101496326 LOC101500221 LOC101510612 LOC101494043 LOC101511885 LOC101504511 LOC101494870 LOC101508630 LOC101508977 LOC101491148 LOC101488676 LOC105852566
LOC105852516 LOC101499582 LOC101504250 LOC101489003 LOC101511280 LOC105851488 LOC105852157 LOC101513081 LOC101497906 LOC101512462 LOC105851558 LOC105851607 LOC101498079 LOC101493826 LOC101491467 LOC101500768 LOC101491063 LOC101507106 LOC101509666 LOC101511806 LOC101509711 LOC101505263 LOC105852981 LOC101493015 LOC101514532
LOC101508504 LOC105853108 LOC101503717 TRNAL-CAA LOC101489891 LOC105851352 LOC101500874 LOC101507857 LOC101500636 LOC101494158 LOC101504636 LOC101506135 LOC101503343 LOC105851434 LOC101493317 LOC101500621 LOC101503689 LOC101515068 LOC101507177 LOC101500227 LOC101511424 LOC101501747 LOC101496105 LOC101500159 LOC101496572
LOC101504114 LOC101501674 LOC105852554 LOC101502995 LOC101510270 LOC101494982 LOC101490087 LOC101514288 LOC105852438 LOC101512727 LOC101495359 LOC101500298 LOC101495712 LOC101510734 LOC101499034 LOC101514576 LOC101499132 LOC101502263 LOC101500943 LOC105851223 LOC101509382 LOC101496271 LOC101498949 LOC101501289 LOC101513436
LOC101511896 LOC101490626 LOC101494636 LOC101511245 LOC101515201 LOC101490666 LOC101493105 LOC101511575 LOC101496097 LOC101495222 LOC101511215 LOC101513424 LOC101502495 LOC101493031 LOC101500473 LOC101514866 LOC101508725 LOC101511257 LOC101494753 LOC101510247 LOC101501410 LOC101497038 LOC101505426 LOC101514634 LOC101505847
LOC101498724 LOC101504452 LOC101507190 LOC101493517 LOC101514228 LOC105852330 LOC101508668 LOC101513090 LOC101502545 LOC101506859 LOC101503998 LOC101502062 LOC105851052 LOC101488781 LOC101511802 LOC101511401 LOC101513387 LOC101514587 LOC101497156 LOC101513647 LOC101489388 LOC101501311 TRNAG-UCC LOC101492611 LOC105852104
LOC101504656 LOC101494520 LOC101499079 LOC105851764 LOC101503938 LOC101503212 LOC101515646 LOC101513712 LOC101508826 LOC101510955 LOC105852791 LOC101493153 LOC105852757 LOC101514789 LOC101503707 LOC101493978 LOC101501301 LOC101501798 LOC101497291 LOC101506362 LOC101506708 LOC101501135 LOC101490550 LOC101494939 LOC101508766
LOC101513304 LOC101498446 LOC101497075 LOC101507314 LOC101506306 LOC105851761 LOC101490379 LOC101505278 LOC101495304 LOC101511051 TRNAR-UCG LOC101510244 LOC101510532 LOC101492617 LOC101514382 LOC101491245 LOC101503843 LOC101513386 LOC105851083 LOC101500496 LOC101515643 LOC101510103 LOC101498244 LOC101502381 LOC101500968
LOC101509724 LOC101495110 LOC101497672 LOC101491781 LOC101503165 LOC101502305 LOC101488470 LOC105852472 LOC101501167 LOC101501332 LOC101501477 LOC101503971 LOC105852305 LOC101500721 LOC101501967 LOC101511427 TRNAW-CCA LOC101490264 LOC101514661 LOC101511140 LOC105851080 LOC101510243 LOC101499348 LOC101506125 LOC101505774
LOC101499960 LOC101499585 LOC101503668 LOC101500552 LOC105851834 LOC101490566 LOC101512748 LOC101499148 LOC101497561 LOC101501727 LOC101504195 LOC101512359 LOC101502643 LOC105851373 LOC101490796 LOC101502112 LOC101508109 LOC101492534 LOC101489142 LOC101501398 LOC101505102 LOC101511560 UGT73C15 LOC101500119 LOC101498813
LOC105851447 LOC101507892 LOC101509519 LOC101494269 LOC101488817 LOC101491813 LOC101496448 LOC101502918 LOC101501642 LOC101493555 LOC101497014 LOC101494963 LOC101490714 LOC101514725 LOC101501499 LOC101514653 LOC101507580 LOC101510249 LOC105851302 LOC101505719 LOC101498729 LOC105852061 LOC101496340 UGT73P7 LOC101501464
LOC101503506 LOC101500368 LOC101515381 LOC101504578 LOC101491000 LOC101497046 LOC101500592 LOC101492445 LOC101497565 LOC105851570 LOC101490531 LOC105851200 LOC101499764 LOC101498107 LOC101489275 LOC101515403 LOC101492396 LOC101506080 LOC101493529 LOC101494476 LOC101505329 LOC101500652 LOC101512719 LOC101493146 LOC101515593
LOC101508467 LOC101491206 LOC101496376 LOC101488519 LOC101502138 LOC101491464 LOC101508997 LOC101514541 LOC101506812 LOC101512350 LOC105851481 LOC101490240 LOC101500782 LOC105852542 LOC101504942 LOC101488790 LOC101498649 psbB LOC105851889 LOC101508629 LOC101498907 LOC101500904 LOC101495204 LOC101509441 LOC101515299
LOC105852492 LOC101508931 LOC101508789 LOC101511131 LOC101497570 LOC101513428 LOC105851369 LOC101494467 LOC101489117 LOC101509378 LOC101513525 LOC101495278 LOC105851947 LOC101511540 LOC105851971 LOC101495225 LOC101503563 LOC101509342 LOC101495495 LOC101504233 LOC101493707 LOC101500140 LOC101508088 LOC101499681 LOC101511826
LOC101513662 LOC101514550 LOC101497031 LOC101490863 LOC101509573 LOC101494561 LOC101502434 LOC101514823 LOC101506237 LOC101497182 LOC101506954 LOC105851182 LOC101498958 LOC105852069 LOC101491889 LOC105853099 LOC101508023 LOC105851526 LOC101495861 LOC101503255 LOC101499411 LOC101509620 LOC101507601 LOC101497228 LOC101489540
LOC101506021 LOC101501808 LOC105852161 LOC101509254 LOC101491870 LOC101512847 LOC101512275 LOC101503357 LOC101495228 LOC101495111 LOC101503240 LOC101490128 LOC101506797 LOC101515105 LOC101495286 LOC101504409 LOC105851567 LOC101510316 LOC101505753 LOC101506720 LOC101509232 LOC101492489 LOC101510531 LOC101498751 LOC101512539
LOC101510570 LOC105852730 LOC101510361 LOC101499896 LOC101502380 LOC101504190 LOC101503154 LOC101501099 LOC101503639 LOC101495873 LOC101489794 LOC101506852 LOC101504904 LOC101509114 LOC101508451 LOC101494807 LOC101504481 LOC101503259 LOC105851710 LOC101514612 LOC101491416 LOC101488301 LOC101495096 LOC101504634 LOC101505729
LOC105851606 LOC105852319 LOC105852770 LOC101497266 LOC101509183 LOC101493558 LOC105851134 LOC101514060 LOC101506310 LOC101499200 LOC105851473 LOC101488972 LOC105852564 LOC101509194 LOC101505707 LOC101513571 MPK1 LOC101497441 LOC101502889 LOC101499672 LOC101513733 LOC101505880 LOC101493793 LOC101510654 LOC101498684
LOC101508707 LOC101495342 LOC101495233 LOC101492546 LOC101501137 LOC101507189 LOC105851085 LOC101513035 LOC101488789 LOC101493981 LOC101510699 LOC101494067 LOC101514939 LOC101490966 LOC101489108 LOC101509137 LOC101509667 LOC101490775 LOC101502559 LOC101508021 LOC101513250 LOC101510206 LOC101505957 LOC101505452 LOC101496551
LOC101498332 LOC101512758 LOC101497018 LOC105851993 LOC101493185 LOC101490910 LOC101510957 LOC105852160 LOC101509598 LOC101494973 TRNAP-AGG LOC101515648 LOC101510042 LOC101498846 LOC101506466 LOC101496854 LOC101508492 LOC101510576 LOC101515771 LOC101492335 LOC101511316 LOC105853117 LOC101512675 LOC101488326 LOC101515088
LOC101503368 LOC101502620 LOC101510151 LOC101492421 LOC101502990 LOC101501776 LOC105852143 LOC101506917 LOC101503277 LOC101512669 LOC101492876 LOC105851683 LOC101505419 LOC101495369 LOC101499652 LOC101497744 LOC101509326 LOC101510170 LOC101508099 LOC105851109 LOC101489394 LOC105852925 LOC101495157 LOC101508064 LOC101491396
LOC101509237 LOC101510382 LOC101502892 LOC101513899 LOC101509161 LOC101492407 LOC101507149 LOC105852406 LOC101491928 LOC101510383 LOC101505491 LOC105852420 LOC101505496 LOC105852708 LOC101493587 LOC101493148 LOC101512459 LOC101506117 LOC101489937 LOC101512912 LOC101509901 LOC101500038 LOC101500634 LOC101496468 LOC101489491
LOC101511381 LOC101505503 LOC105852280 LOC101495653 LOC105852195 LOC101509557 LOC101494482 LOC101501835 LOC101492520 LOC101505392 LOC105851519 LOC101503276 LOC101505609 LOC101502598 LOC101500906 LOC101513839 LOC101505425 LOC105851813 LOC101508772 LOC101491869 LOC101512910 LOC101510802 LOC101505451 LOC105852030 LOC101495436
LOC101504103 LOC101512097 LOC105852678 LOC105852745 LOC101511100 LOC101490767 TRNAA-UGC LOC101512479 LOC105852211 LOC101498376 LOC101497721 LOC101499890 LOC101513660 LOC101501603 LOC101507896 LOC101512294 LOC101502600 LOC101500116 LOC101513728 LOC105851883 LOC101512335 LOC101503627 LOC101490777 LOC101493108 LOC105851825
LOC101505427 LOC101509529 LOC101506829 LOC101499821 LOC101505101 LOC105853088 LOC101512784 LOC101489346 LOC101511970 LOC101489339 LOC101510110 LOC101512064 LOC101509217 LOC101508986 LOC105851527 LOC101494566 LOC101501101 LOC101490011 LOC101493665 LOC101508191 LOC101493734 LOC101507256 LOC101501587 LOC101500692 LOC101497867
LOC101501663 LOC101493955 LOC101492612 LOC101489741 LOC101512270 LOC101495704 LOC101510577 LOC101507675 LOC105852111 LOC105852548 LOC101493532 LOC101511723 LOC101492521 LOC101489161 LOC101503155 LOC101502180 LOC101489259 LOC101509632 LOC101496749 LOC101501458 LOC101515508 LOC101495346 LOC101489025 LOC101497564 LOC101493343
LOC101512742 LOC105851103 LOC101503206 LOC101490849 LOC101509196 LOC101489605 LOC101504068 LOC101489290 LOC101511382 LOC101493724 LOC101493696 LOC101509824 LOC101491770 LOC101490691 LOC101511966 LOC101515627 LOC101491548 LOC101492875 LOC101495057 LOC101508214 LOC101513075 LOC101510810 LOC101501580 LOC105852606 LOC101511236
LOC105851609 LOC101495009 LOC101501853 LOC101508811 LOC101496357 LOC101489566 TRNAA-CGC LOC101493782 LOC101511446 LOC101501602 LOC101505832 LOC105852650 TRNAR-ACG LOC101505900 LOC101515527 LOC101514604 LOC101510197 LOC101502266 LOC101497826 LOC101507720 LOC101488945 LOC101491399 LOC105852881 LOC101494239 LOC101502711
LOC105851221 LOC101506919 LOC105851507 LOC101490068 LOC101505928 LOC101505439 LOC101514010 LOC101498699 LOC101497339 LOC101489007 LOC101510670 LOC101497859 LOC101508228 LOC101498811 LOC101507283 LOC101515717 LOC101507907 LOC105852340 LOC101498510 LOC101505930 LOC101502230 LOC105851627 LOC101491306 LOC101512532 LOC105851604
LOC101507795 LOC101498858 LOC101505315 LOC101514775 LOC101495381 LOC101513198 LOC101495971 LOC101511338 LOC101496790 LOC101500971 LOC101514079 LOC101502207 LOC101503316 LOC101502942 LOC101514327 LOC105851707 LOC101508734 LOC101491994 LOC101510438 LOC101511322 LOC101507556 LOC101488392 LOC101514985 LOC101492978 LOC101491079
LOC101489127 LOC101506325 LOC101497143 LOC101489614 LOC101494167 LOC101512886 LOC105852475 LOC101493903 LOC105851868 LOC101492793 LOC101500077 LOC101514864 LOC101497010 LOC101498737 LOC101493531 LOC101498016 LOC101497517 LOC101495262 LOC101507756 LOC101497373 LOC101500435 LOC101490385 LOC101488582 LOC101510517 LOC101505185
LOC101490844 LOC105851725 LOC101505999 LOC101492229 LOC101514860 LOC101491628 LOC105851252 LOC101490083 LOC101494827 LOC101503295 LOC105852996 LOC101508839 LOC101497405 LOC105851895 LOC101504311 LOC101505376 LOC101508232 LOC101493641 LOC101505488 LOC101509367 LOC101494927 LOC101507492 LOC101494733 LOC101504622 LOC101500270
LOC101504748 LOC105851515 LOC105853133 LOC101506963 LOC101499160 LOC101515470 LOC101497087 LOC101513296 LOC101494950 LOC101514978 LOC101488427 LOC101503347 LOC101500058 LOC101492843 LOC101514944 LOC101496609 LOC101506424 LOC101510149 LOC101508948 LOC101491501 LOC101500988 LOC101503880 LOC101494978 LOC105851086 LOC101500330
LOC101511953 LOC105852099 LOC101494307 LOC101492029 LOC101509414 LOC101507890 LOC101511344 LOC101501641 LOC101513301 LOC101501735 LOC101513535 LOC105851964 LOC105851948 LOC105852913 LOC101501535 LOC101515739 LOC101511930 LOC101503273 LOC101502212 LOC101490187 LOC101488611 LOC101488877 LOC105851060 LOC101506900 LOC101514820
LOC101493077 LOC101514768 LOC101513455 LOC105852051 LOC101488383 LOC101505051 LOC101502187 LOC101511674 LOC101507950 LOC105851698 LOC101499269 LOC105851959 LOC101494323 LOC101512352 LOC101488753 LOC101505948 LOC105852762 UGT91H7 LOC101505665 LOC101497772 LOC105852922 LOC101504199 LOC101504670 LOC101496799 LOC101502492
LOC105851349 LOC101494460 LOC101505853 LOC101511558 LOC105852200 LOC101500901 LOC101491911 LOC101489683 LOC101493064 LOC101503172 LOC101499466 LOC101514218 LOC101502853 LOC101502267 LOC101499381 LOC101497803 LOC101502800 LOC101514406 LOC101492308 LOC105851260 LOC101504469 LOC101502107 LOC101499167 LOC101511152 LOC101494840
LOC101504380 LOC101488280 LOC101499809 LOC101493619 LOC101489110 LOC101492141 LOC101492439 LOC101509291 LOC101496822 LOC101496845 LOC105851871 LOC105851949 LOC105852719 LOC101507379 LOC101505741 LOC101506714 LOC101500088 LOC101504586 LOC101502205 LOC101499592 LOC101494501 LOC101512433 LOC101489036 LOC105853013 LOC101507597
LOC101501584 LOC101504954 LOC101510387 LOC101492830 LOC101504873 LOC101489361 LOC105851216 LOC101490976 LOC101514046 LOC101502448 LOC105852990 LOC101504101 LOC101500702 LOC101504946 LOC101489759 LOC101495291 LOC101493660 LOC105852798 LOC101489557 LOC101504126 LOC101512862 LOC101509143 LOC101496046 LOC101505921 LOC101503074
LOC101495464 LOC101495594 LOC101513220 TRNAT-UGU LOC101494786 LOC101511656 LOC101510166 LOC101508775 LOC101489093 LOC105851322 LOC101500507

Product: GATA transcription factor 28
